Hexose metabolism in Fervidobacterium nodosum Rt17-B1

Class: Carbohydrate metabolism. Proteins placed by automatic annotation (unreviewed entries).

Member: aldose 1-epimerase (EC 5.1.3.3). Genes: Fnod_1210 (A7HMC4)
  alpha-D-glucose = beta-D-glucose [RHEA:10264]
